A KEGG organism pathway
Organism: Cupriavidus necator N-1 (Prokaryotes > Bacteria > Betaproteobacteria > Cupriavidus)
Projected from a reference pathway through KEGG orthologs, so not all of it need apply to this organism.

Reactions:
* Cholesterol => Cholest-4-en-3-one. Cholesterol + Oxygen <=> Cholest-4-en-3-one + Hydrogen peroxide (R01459, EC 1.1.3.6). Catalysed by cholesterol oxidase: betA2 (CNE_1c16780).
* Androstenedione => Androsta-1,4-diene-3,17-dione. Androstenedione + Acceptor <=> Androsta-1,4-diene-3,17-dione + Reduced acceptor (R09884, EC 1.3.99.4). Catalysed by 3-oxosteroid 1-dehydrogenase: ksdD1 (CNE_BB1p03860), kstD (CNE_BB1p04140), kstD (CNE_2c05840).
* Androsta-1,4-diene-3,17-dione => 9alpha-Hydroxyandrosta-1,4-diene-3,17-dione. Androsta-1,4-diene-3,17-dione + 2 Reduced ferredoxin + 2 H+ + Oxygen <=> 9alpha-Hydroxyandrosta-1,4-diene-3,17-dione + 2 Oxidized ferredoxin + H2O (R09860, EC 1.14.15.30). Catalysed by 3-ketosteroid 9alpha-monooxygenase subunit A: kshA (CNE_2c06190), kshA (CNE_BB1p00120); 3-ketosteroid 9alpha-monooxygenase subunit B: CNE_2c05890.
* 3-Hydroxy-9,10-secoandrosta-1,3,5(10)-triene-9,17-dione => 3,4-Dihydroxy-9,10-secoandrosta-1,3,5(10)-triene-9,17-dione. 3-Hydroxy-9,10-secoandrosta-1,3,5(10)-triene-9,17-dione + Reduced FMN + Oxygen <=> 3,4-Dihydroxy-9,10-secoandrosta-1,3,5(10)-triene-9,17-dione + FMN + H2O (R09819, EC 1.14.14.12). Catalysed by 3-hydroxy-9,10-secoandrosta-1,3,5(10)-triene-9,17-dione monooxygenase: hsaA (CNE_2c05830).
* 3,4-Dihydroxy-9,10-secoandrosta-1,3,5(10)-triene-9,17-dione => 3-Hydroxy-5,9,17-trioxo-4,5:9,10-disecoandrosta-1(10),2-dien-4-oate. 3,4-Dihydroxy-9,10-secoandrosta-1,3,5(10)-triene-9,17-dione + Oxygen <=> 3-Hydroxy-5,9,17-trioxo-4,5:9,10-disecoandrosta-1(10),2-dien-4-oate (R04597, EC 1.13.11.25). Catalysed by 3,4-dihydroxy-9,10-secoandrosta-1,3,5(10)-triene-9,17-dione 4,5-dioxygenase: bphC (CNE_2c06010).
* 3-Hydroxy-5,9,17-trioxo-4,5:9,10-disecoandrosta-1(10),2-dien-4-oate => 3-[(3aS,4S,7aS)-7a-Methyl-1,5-dioxo-octahydro-1H-inden-4-yl]propanoate. 3-Hydroxy-5,9,17-trioxo-4,5:9,10-disecoandrosta-1(10),2-dien-4-oate + H2O <=> 3-[(3aS,4S,7aS)-7a-Methyl-1,5-dioxo-octahydro-1H-inden-4-yl]propanoate + (2Z,4Z)-2-Hydroxyhexa-2,4-dienoate (R09883, EC 3.7.1.17). Catalysed by 4,5:9,10-diseco-3-hydroxy-5,9,17-trioxoandrosta-1(10),2-diene-4-oate hydrolase: fabG2 (CNE_2c05450).
* 3-[(3aS,4S,7aS)-7a-Methyl-1,5-dioxo-octahydro-1H-inden-4-yl]propanoate => 3-[(3aS,4S,7aS)-7a-Methyl-1,5-dioxo-octahydro-1H-inden-4-yl]propanoyl-CoA. ATP + 3-[(3aS,4S,7aS)-7a-Methyl-1,5-dioxo-octahydro-1H-inden-4-yl]propanoate + CoA <=> AMP + Diphosphate + 3-[(3aS,4S,7aS)-7a-Methyl-1,5-dioxo-octahydro-1H-inden-4-yl]propanoyl-CoA (R10769, EC 6.2.1.41). Catalysed by HIP---CoA ligase: yngI (CNE_2c05910), CNE_BB1p00170.
* Testosterone => Androstenedione. Testosterone + NAD+ <=> Androstenedione + NADH + H+ (R01836, EC 1.1.1.51). Catalysed by 3(or 17)beta-hydroxysteroid dehydrogenase: CNE_2c05880, CNE_2c05960, CNE_BB1p04020.
* Testosterone => Androstenedione. Testosterone + NADP+ <=> Androstenedione + NADPH + H+ (R01838, EC 1.1.1.51). Catalysed by 3(or 17)beta-hydroxysteroid dehydrogenase: CNE_2c05880, CNE_2c05960, CNE_BB1p04020.
* Epiandrosterone => 5alpha-Androstane-3,17-dione. Epiandrosterone + NAD+ <=> 5alpha-Androstane-3,17-dione + NADH + H+ (R09956, EC 1.1.1.51). Catalysed by 3(or 17)beta-hydroxysteroid dehydrogenase: CNE_2c05880, CNE_2c05960, CNE_BB1p04020.
* 5alpha-Androstane-3,17-dione => Androstenedione. 5alpha-Androstane-3,17-dione + Acceptor <=> Androstenedione + Reduced acceptor (R01834, EC 1.3.99.5). Catalysed by 3-oxo-5alpha-steroid 4-dehydrogenase: CNE_2c05860, fccA (CNE_BB1p06940), ifcA1 (CNE_BB1p04270).
* Dehydroepiandrosterone => 5-Androstene-3,17-dione. Dehydroepiandrosterone + NAD+ <=> 5-Androstene-3,17-dione + NADH + H+ (R09957, EC 1.1.1.51). Catalysed by 3(or 17)beta-hydroxysteroid dehydrogenase: CNE_2c05880, CNE_2c05960, CNE_BB1p04020.
* 5-Androstene-3,17-dione <=> Androstenedione (R09955, EC 5.3.3.1). Catalysed by steroid Delta-isomerase: CNE_2c05470.

The pathway described above: Steroid degradation - Cupriavidus necator N-1
KEGG pathway cnc00984
Class: Metabolism > Xenobiotics biodegradation and metabolism
